N-Glycan biosynthesis - Nicotiana sylvestris (wood tobacco)
KEGG pathway nsy00510
Organism: Nicotiana sylvestris (wood tobacco) (Eukaryotes > Plants > Eudicots > Nightshade family)
Derived from the reference map by orthology, which does not show that the pathway is active here.
Class: Metabolism > Glycan biosynthesis and metabolism

N-glycans or asparagine-linked glycans are major constituents of glycoproteins in eukaryotes. N-glycans are covalently attached to asparagine with the consensus sequence of Asn-X-Ser/Thr by an N-glycosidic bond, GlcNAc b1- Asn. Biosynthesis of N-glycans begins on the cytoplasmic face of the ER membrane with the transferase reaction of UDP-GlcNAc and the lipid-like precursor P-Dol (dolichol phosphate) to generate GlcNAc a1- PP-Dol. After sequential addition of monosaccharides by ALG glycosyltransferases, the N-glycan precursor is attached by the OST (oligosaccharyltransferase) complex to the polypeptide chain that is being synthesized and translocated through the ER membrane. The protein-bound N-glycan precursor is subsequently trimmed, extended, and modified in the ER and Golgi by a complex series of reactions catalyzed by membrane-bound glycosidases and glycosyltransferases. N-glycans thus synthesized are classified into three types: high-mannose type, complex type, and hybrid type. Defects in N-glycan biosynthesis lead to a variety of human diseases known as congenital disorders of glycosylation.

N-glycan precursor biosynthesis (module M00055, complete in this genome):
1. Dolichyl phosphate => N-Acetyl-D-glucosaminyldiphosphodolichol. UDP-N-acetyl-alpha-D-glucosamine + Dolichyl phosphate <=> UMP + N-Acetyl-D-glucosaminyldiphosphodolichol (R05969, EC 2.7.8.15). Catalysed by UDP-N-acetylglucosamine--dolichyl-phosphate N-acetylglucosaminephosphotransferase: 104233159.
2. N-Acetyl-D-glucosaminyldiphosphodolichol => N,N'-Chitobiosyldiphosphodolichol. UDP-N-acetyl-D-glucosamine + N-Acetyl-D-glucosaminyldiphosphodolichol <=> UDP + N,N'-Chitobiosyldiphosphodolichol (R05970, EC 2.4.1.141). Catalysed by beta-1,4-N-acetylglucosaminyltransferase: 104225963, 104239148; beta-1,4-N-acetylglucosaminyltransferase: 104223830, 104231602.
3. N,N'-Chitobiosyldiphosphodolichol => (GlcNAc)2 (Man)1 (PP-Dol)1. GDP-D-mannose + N,N'-Chitobiosyldiphosphodolichol <=> GDP + G00003 (R05972, EC 2.4.1.142). Catalysed by beta-1,4-mannosyltransferase: 104226827.
4. (GlcNAc)2 (Man)1 (PP-Dol)1 => (GlcNAc)2 (Man)2 (PP-Dol)1. GDP-D-mannose + G00003 <=> GDP + G00004 (R05973, EC 2.4.1.132). Catalysed by alpha-1,3/alpha-1,6-mannosyltransferase: 104220522.
5. (GlcNAc)2 (Man)2 (PP-Dol)1 => (GlcNAc)2 (Man)3 (PP-Dol)1. GDP-D-mannose + G00004 <=> GDP + G00005 (R06238, EC 2.4.1.257). Catalysed by alpha-1,3/alpha-1,6-mannosyltransferase: 104220522.
6. (GlcNAc)2 (Man)3 (PP-Dol)1 => (GlcNAc)2 (Man)4 (PP-Dol)1. G00005 + GDP-D-mannose <=> G10526 + GDP (R06127, EC 2.4.1.131). Catalysed by alpha-1,2-mannosyltransferase: 104234967.
7. (GlcNAc)2 (Man)4 (PP-Dol)1 => (GlcNAc)2 (Man)5 (PP-Dol)1. G10526 + GDP-D-mannose <=> G00006 + GDP (R06128, EC 2.4.1.131). Catalysed by alpha-1,2-mannosyltransferase: 104234967.
8. (GlcNAc)2 (Man)5 (PP-Dol)1 => (GlcNAc)2 (Man)6 (PP-Dol)1. Dolichyl phosphate D-mannose + G00006 <=> Dolichyl phosphate + G10595 (R06258, EC 2.4.1.258). Catalysed by alpha-1,3-mannosyltransferase: 104225504.
9. (GlcNAc)2 (Man)6 (PP-Dol)1 => (GlcNAc)2 (Man)7 (PP-Dol)1. Dolichyl phosphate D-mannose + G10595 <=> Dolichyl phosphate + G10596 (R06259, EC 2.4.1.259). Catalysed by alpha-1,2-mannosyltransferase: 104214917.
10. (GlcNAc)2 (Man)7 (PP-Dol)1 => (GlcNAc)2 (Man)8 (PP-Dol)1. Dolichyl phosphate D-mannose + G10596 <=> Dolichyl phosphate + G10597 (R06260, EC 2.4.1.260). Catalysed by alpha-1,6-mannosyltransferase: 104216946.
11. (GlcNAc)2 (Man)8 (PP-Dol)1 => (GlcNAc)2 (Man)9 (PP-Dol)1. Dolichyl phosphate D-mannose + G10597 <=> Dolichyl phosphate + G00007 (R06261, EC 2.4.1.261). Catalysed by alpha-1,2-mannosyltransferase: 104214917.
12. From the substrate of step 1: Dolichyl phosphate => Dolichyl beta-D-glucosyl phosphate. UDP-glucose + Dolichyl phosphate <=> UDP + Dolichyl beta-D-glucosyl phosphate (R01005, EC 2.4.1.117). Catalysed by dolichyl-phosphate beta-glucosyltransferase: 104249533.
13. Dolichyl beta-D-glucosyl phosphate + (GlcNAc)2 (Man)9 (PP-Dol)1 => (Glc)1 (GlcNAc)2 (Man)9 (PP-Dol)1. Dolichyl D-glucosyl phosphate + G00007 <=> Dolichyl phosphate + G10598 (R06262, EC 2.4.1.267). Catalysed by alpha-1,3-glucosyltransferase: 104233050.
14. (Glc)1 (GlcNAc)2 (Man)9 (PP-Dol)1 => (Glc)2 (GlcNAc)2 (Man)9 (PP-Dol)1. Dolichyl D-glucosyl phosphate + G10598 <=> Dolichyl phosphate + G10599 (R06263, EC 2.4.1.265). Catalysed by alpha-1,3-glucosyltransferase: 104214391.
15. (Glc)2 (GlcNAc)2 (Man)9 (PP-Dol)1 => (Glc)3 (GlcNAc)2 (Man)9 (PP-Dol)1. Dolichyl D-glucosyl phosphate + G10599 <=> Dolichyl phosphate + G00008 (R06264, EC 2.4.1.256). Catalysed by alpha-1,2-glucosyltransferase: 104223128.

N-glycan precursor trimming (module M00073, complete in this genome):
1. (Glc)3 (GlcNAc)2 (Man)9 (Asn)1 => (Glc)2 (GlcNAc)2 (Man)9 (Asn)1. H2O + G00009 <=> beta-D-Glucose + G00171 (R05979, EC 3.2.1.106). Catalysed by mannosyl-oligosaccharide glucosidase: 104228399.
2. (Glc)2 (GlcNAc)2 (Man)9 (Asn)1 => (Glc)1 (GlcNAc)2 (Man)9 (Asn)1. H2O + G00171 <=> D-Glucose + G00010 (R05980, EC 3.2.1.207). Catalysed by mannosyl-oligosaccharide alpha-1,3-glucosidase: 104232756.
3. (Glc)1 (GlcNAc)2 (Man)9 (Asn)1 => (GlcNAc)2 (Man)9 (Asn)1. H2O + G00010 <=> D-Glucose + G00011 (R05981, EC 3.2.1.207). Catalysed by mannosyl-oligosaccharide alpha-1,3-glucosidase: 104232756.
4. (GlcNAc)2 (Man)9 (Asn)1 => (GlcNAc)2 (Man)8 (Asn)1. H2O + G00011 <=> D-Mannose + G10694 (R06722, EC 3.2.1.209). Catalysed by endoplasmic reticulum Man9GlcNAc2 1,2-alpha-mannosidase: 104249918.
5. (GlcNAc)2 (Man)8 (Asn)1 => (GlcNAc)2 (Man)5 (Asn)1. G10694 + 3 H2O <=> G00012 + 3 D-Mannose (R12479, EC 3.2.1.113). Catalysed by mannosyl-oligosaccharide alpha-1,2-mannosidase: 104215989, 104248822.

Further reactions:
- (GlcNAc)3 (Man)5 (Asn)1 => (GlcNAc)3 (Man)3 (Asn)1. G00013 + 2 H2O <=> G00014 + 2 alpha-D-Mannose (R05984, EC 3.2.1.114). Catalysed by alpha-mannosidase II: 104211404.
- (GlcNAc)3 (Man)3 (Asn)1 => (GlcNAc)4 (Man)3 (Asn)1. UDP-N-acetyl-D-glucosamine + G00014 <=> UDP + G00015 (R05985, EC 2.4.1.143). Catalysed by alpha-1,6-mannosyl-glycoprotein beta-1,2-N-acetylglucosaminyltransferase: 104214949.
- (GlcNAc)4 (Man)3 (Asn)1 => (GlcNAc)5 (Man)3 (Asn)1. UDP-N-acetyl-D-glucosamine + G00015 <=> UDP + G00019 (R05986, EC 2.4.1.144). Catalysed by beta-1,4-mannosyl-glycoprotein beta-1,4-N-acetylglucosaminyltransferase: 104221900, 104245226, 104246738, 104248771, 104249027.
- (Glc)3 (GlcNAc)2 (Man)9 (PP-Dol)1 + Protein asparagine => Dolichyl diphosphate + (Glc)3 (GlcNAc)2 (Man)9 (Asn)1. Protein asparagine + G00008 <=> Dolichyl diphosphate + G00009 (R05976, EC 2.4.99.18). Catalysed by dolichyl-diphosphooligosaccharide---protein glycosyltransferase: 104225463, 104239233; dolichyl-diphosphooligosaccharide---protein glycosyltransferase subunit 1 (ribophorin I): 104211977, 104217971; dolichyl-diphosphooligosaccharide---protein glycosyltransferase subunit 2 (ribophorin II): 104216401, 104236922; dolichyl-diphosphooligosaccharide---protein glycosyltransferase subunit DAD1/OST2: 104221936; dolichyl-diphosphooligosaccharide---protein glycosyltransferase subunit DDOST/WBP1: 104213884, 104248945; dolichyl-diphosphooligosaccharide---protein glycosyltransferase subunit MAGT1/TUSC3: 104220151, 104245274; oligosaccharyltransferase complex subunit OSTC: 104234087; transmembrane protein 258: 104214357, 104217066; dolichyl-diphosphooligosaccharide--protein glycosyltransferase subunit KCP2: 104235175.
- Dolichol => Dolichyl phosphate. CTP + Dolichol <=> CDP + Dolichyl phosphate (R01018, EC 2.7.1.108). Catalysed by dolichol kinase: 104234691.
- GDP-mannose + Dolichyl phosphate => Dolichyl phosphate D-mannose. GDP-mannose + Dolichyl phosphate <=> GDP + Dolichyl phosphate D-mannose (R01009, EC 2.4.1.83). Catalysed by dolichol-phosphate mannosyltransferase: 104234206; dolichol phosphate-mannose biosynthesis regulatory protein: 104234886, 104237304; dolichol-phosphate mannosyltransferase subunit 3: 104215689, 104236999.
- (GlcNAc)2 (Man)5 (Asn)1 => (GlcNAc)3 (Man)5 (Asn)1. UDP-N-acetyl-D-glucosamine + G00012 <=> UDP + G00013 (R05983, EC 2.4.1.101). Catalysed by alpha-1,3-mannosyl-glycoprotein beta-1,2-N-acetylglucosaminyltransferase: 104247634.
- Dolichyl diphosphate => Dolichyl phosphate. Dolichyl diphosphate + H2O <=> Dolichyl phosphate + Orthophosphate (R01004, EC 3.6.1.43). Catalysed by dolichyldiphosphatase: 104237486.
- Polyprenol => Dolichol. Dolichol + NADP+ <=> Polyprenol + NADPH + H+ (R12299, EC 1.3.1.94). Catalysed by 3-oxo-5-alpha-steroid 4-dehydrogenase 3 / polyprenol reductase: 104249824.
- ditrans,polycis-Polyprenal => Dolichal. Dolichal + NADP+ <=> ditrans,polycis-Polyprenal + NADPH + H+ (R13444, EC 1.3.1.94). Catalysed by 3-oxo-5-alpha-steroid 4-dehydrogenase 3 / polyprenol reductase: 104249824.

Interactions and regulation (reference wiring, genes placed by orthology):
- Key: -> activation, -| inhibition, => induced expression, =| repressed expression, --- binding, -+- dissociation, ..> indirect effect, -/- lost interaction, ... state change.
- 104249918 [MAN1B] is linked to 104215989 [MAN1A_C]/104248822 [MAN1A_C] (relation type not given)
- 104215989 [MAN1A_C]/104248822 [MAN1A_C] is linked to 104247634 [MGAT1] (relation type not given)

Modules complete in this genome:
- N-glycan precursor biosynthesis (M00055)
- N-glycosylation by oligosaccharyltransferase (M00072)
- N-glycan precursor trimming (M00073)
